MapMan bin: Nucleotide metabolism > purines > extracellular ATP > ATP exporter (ANT1)
Species: Oryza brachyantha
Database: MapMan bin assignment (PLAZA 5.0)
Identifier: 6.1.6.1
Parent bin: Nucleotide metabolism > purines > extracellular ATP

Genes assigned to this bin (1):
- LOC102701915 (probable ADP,ATP carrier protein At5g56450)
